A KEGG organism pathway
Organism: Rhodoferax koreensis (Prokaryotes > Bacteria > Betaproteobacteria > Rhodoferax)
Projected from a reference pathway through KEGG orthologs, so not all of it need apply to this organism.

[Reactions]
- epsilon-Caprolactone => 6-Hydroxyhexanoic acid. epsilon-Caprolactone + H2O <=> 6-Hydroxyhexanoic acid (R03751, EC 3.1.1.17). Catalysed by gluconolactonase: RD110_01595, RD110_07710, RD110_13800, RD110_22610.
- 5-Carboxy-2-pentenoyl-CoA => (3S)-3-Hydroxyadipyl-CoA. 5-Carboxy-2-pentenoyl-CoA + H2O <=> (3S)-3-Hydroxyadipyl-CoA (R06942, EC 4.2.1.17). Catalysed by enoyl-CoA hydratase: RD110_21815; 3-hydroxyacyl-CoA dehydrogenase / enoyl-CoA hydratase / 3-hydroxybutyryl-CoA epimerase: RD110_26280; 3-hydroxyacyl-CoA dehydrogenase / enoyl-CoA hydratase / 3-hydroxybutyryl-CoA epimerase / enoyl-CoA isomerase: RD110_26285.
- (3S)-3-Hydroxyadipyl-CoA => 3-Oxoadipyl-CoA. (3S)-3-Hydroxyadipyl-CoA + NAD+ <=> 3-Oxoadipyl-CoA + NADH + H+ (R06941, EC 1.1.1.35). Catalysed by 3-hydroxyacyl-CoA dehydrogenase / enoyl-CoA hydratase / 3-hydroxybutyryl-CoA epimerase: RD110_26280; 3-hydroxyacyl-CoA dehydrogenase / enoyl-CoA hydratase / 3-hydroxybutyryl-CoA epimerase / enoyl-CoA isomerase: RD110_26285.

[Compounds on the reference map, across all species]
Cyclohexanone; Cyclohexylamine; Cyclohexanol; 2-Hydroxycyclohexan-1-one; N-(6-Aminohexanoyl)-6-aminohexanoate; epsilon-Caprolactone; 3-Oxoadipyl-CoA; 6-Aminohexanoate; Cyclohexylsulfamate; 6-Hydroxyhexan-6-olide; trans-1,2-Cyclohexanediol; 1,8-Diazacyclotetradecane-2,9-dione; Adipate semialdehyde; 6-Hydroxyhexanoic acid; Adipate; Cyclohexane-1,2-dione; epsilon-Caprolactam; Cyclohexane; N-Cyclohexylformamide; Cyclohexyl isocyanide; cis-1,2-Cyclohexanediol; Adipyl-CoA; 5-Carboxy-2-pentenoyl-CoA; (3S)-3-Hydroxyadipyl-CoA; [N-(6-Aminohexanoyl)]n; 6-Aminohexanoate cyclic oligomer

Name of this pathway: Caprolactam degradation - Rhodoferax koreensis
KEGG pathway rhy00930
Class: Metabolism > Xenobiotics biodegradation and metabolism

[Related pathways]
- Benzoate degradation
